# Protein homeostasis > ubiquitin-proteasome system > ubiquitin-fold protein conjugation > ubiquitin conjugation (ubiquitylation) > ubiquitin-ligase E3 activities > RING-domain E3 ligase activities > RING-v-class E3 ligase

Organism: Medicago truncatula
Source: MapMan bin assignment (PLAZA 5.0)

Genes assigned to this bin (15):
- Medtr4g459440
- Medtr4g059540
- Medtr3g081490
- Medtr2g094130
- Medtr2g020520
- Medtr7g075700
- Medtr8g467220
- Medtr1g108490
- Medtr7g082950
- Medtr5g040650
- Medtr1g064710
- Medtr7g075740
- Medtr7g010610
- Medtr7g109460
- Medtr1g087150

Identifier: 19.2.2.1.4.3.4
Parent bin: Protein homeostasis > ubiquitin-proteasome system > ubiquitin-fold protein conjugation > ubiquitin conjugation (ubiquitylation) > ubiquitin-ligase E3 activities > RING-domain E3 ligase activities
